# RNA polymerase - Alterisphingorhabdus coralli
KEGG pathway acoa03020
Organism: Alterisphingorhabdus coralli (Prokaryotes > Bacteria > Alphaproteobacteria > Alterisphingorhabdus)
Derived from the reference map by orthology, which does not show that the pathway is active here.
Only part of this genome's gene assignments is listed here.
Class: Genetic Information Processing > Transcription

Genes
* rpoB (RB602_04225): DNA-directed RNA polymerase subunit beta [K03043; EC 2.7.7.6]
* rpoC (RB602_04230): DNA-directed RNA polymerase subunit beta' [K03046; EC 2.7.7.6]
* rpoZ (RB602_14925): DNA-directed RNA polymerase subunit omega [K03060; EC 2.7.7.6]
